Organism: Acidovorax carolinensis. Proteins placed by automatic annotation (unreviewed entries).

Sub-pathway: L-serine from 3-phospho-D-glycerate
Step 1 of 3: phosphoglycerate dehydrogenase (EC 1.1.1.95); 2-oxoglutarate reductase (EC 1.1.1.399). Genes: CBP34_15705 (A0A240U621), CBP36_15310 (A0A240UFV4)
  (2R)-3-phosphoglycerate + NAD(+) = 3-phosphooxypyruvate + NADH + H(+) [RHEA:12641]
  (R)-2-hydroxyglutarate + NAD(+) = 2-oxoglutarate + NADH + H(+) [RHEA:49612]
Step 2 of 3: phosphoserine transaminase (EC 2.6.1.52). Genes: serC (CBP34_08195, A0A240U1D3), serC (CBP36_08745, A0A240UBQ1)
  O-phospho-L-serine + 2-oxoglutarate = 3-phosphooxypyruvate + L-glutamate [RHEA:14329]
  4-(phosphooxy)-L-threonine + 2-oxoglutarate = (R)-3-hydroxy-2-oxo-4-phosphooxybutanoate + L-glutamate [RHEA:16573]
Step 3 of 3: phosphoserine phosphatase (EC 3.1.3.3). Genes: CBP34_07790 (A0A240U871), CBP36_08460 (A0A240UBL2)
  O-phospho-L-serine + H2O = L-serine + phosphate [RHEA:21208]
  O-phospho-D-serine + H2O = D-serine + phosphate [RHEA:24873]

Pathway: L-serine biosynthesis (amino-acid biosynthesis) in Acidovorax carolinensis.
